Photosynthesis > calvin cycle > ribulose-1,5-bisphosphat carboxylase/oxygenase (RuBisCo) activity > RuBisCo regulation > carboxy-D-arabinitol-1-phosphatase (CA1PP)
Solanum lycopersicum, MapMan bin assignment (PLAZA 5.0)

Identifier: 1.2.1.3.4
Parent bin: Photosynthesis > calvin cycle > ribulose-1,5-bisphosphat carboxylase/oxygenase (RuBisCo) activity > RuBisCo regulation

Genes assigned to this bin (1):
- LOC101247926 (probable 2-carboxy-D-arabinitol-1-phosphatase)
